L-valine biosynthesis in Streptomyces pristinaespiralis ATCC 25486

Class: Amino-acid biosynthesis. Proteins placed by automatic annotation (unreviewed entries).

Sub-pathway: L-valine from pyruvate
Step 1 of 4: acetolactate synthase (EC 2.2.1.6). Genes: SSDG_03365 (B5HDY1), SSDG_03366 (B5HDY2)
  2 pyruvate + H(+) = (2S)-2-acetolactate + CO2 [RHEA:25249]
Step 2 of 4: ketol-acid reductoisomerase (NADP(+)) (EC 1.1.1.86); ketol-acid reductoisomerase [NAD(P)(+)] (EC 1.1.1.383). Genes: ilvC (SSDG_03367, B5HDY3)
  (2R)-2,3-dihydroxy-3-methylbutanoate + NADP(+) = (2S)-2-acetolactate + NADPH + H(+) [RHEA:22068]
  (2R,3R)-2,3-dihydroxy-3-methylpentanoate + NADP(+) = (S)-2-ethyl-2-hydroxy-3-oxobutanoate + NADPH + H(+) [RHEA:13493]
Step 3 of 4: dihydroxy-acid dehydratase (EC 4.2.1.9). Genes: ilvD (SSDG_04612, B5HI55)
  (2R,3R)-2,3-dihydroxy-3-methylpentanoate = (S)-3-methyl-2-oxopentanoate + H2O [RHEA:27694]
  (2R)-2,3-dihydroxy-3-methylbutanoate = 3-methyl-2-oxobutanoate + H2O [RHEA:24809]
Step 4 of 4: branched-chain-amino-acid transaminase (EC 2.6.1.42). Genes: SSDG_06186 (D6X5Q6)
  L-leucine + 2-oxoglutarate = 4-methyl-2-oxopentanoate + L-glutamate [RHEA:18321]
  L-valine + 2-oxoglutarate = 3-methyl-2-oxobutanoate + L-glutamate [RHEA:24813]
  L-isoleucine + 2-oxoglutarate = (S)-3-methyl-2-oxopentanoate + L-glutamate [RHEA:24801]
